UDP-L-arabinose biosynthesis and transport

Organism: Oryza brachyantha
Source: Plant Reactome R-OBR-1119574; GO: UDP-L-arabinose biosynthetic process (GO:0033358)

Inferred computationally, by protein orthology, from the curated rice pathway; names of forms and residue numbers follow that pathway's proteins.

Part of: Carbohydrate metabolism

Steps, following the curated links (steps without a link are placed after those that make their inputs):

Step 1: UDP-glucose + 2 NAD+ + H2O -->UDP-glucuronate + 2 NADH + 2 H+
Inputs: UDP-Glc + 2 NAD+ + H2O
Outputs: UDP-GlcA + 2 H+ + 2 NADH
Location: cytosol
Catalyst: UGD, UDP-glucose 6-dehydrogenase activity (EC 1.1.1.22)
Where:
  UDP-Glc = UDP-alpha-D-glucose(2-)
  UDP-GlcA = UDP-alpha-D-glucuronate(3-)
  UGD = any of OB03G33750, OB03G41740, LOC102708867, LOC102707729

Step 2: Transport of UDP-glucuronate from cyt to golgi lumen
Inputs: UDP-GlcA [cytosol]
Outputs: UDP-GlcA [Golgi lumen]
Catalyst: OB05G11580 [Golgi membrane], UDP-glucuronate transmembrane transporter activity

Step 3: UDP-D-glucuronate + H+ -->UDP-D-xylose + CO2
Inputs: H+ + UDP-GlcA
Outputs: UDP-Xyl + CO2
Location: Golgi lumen
Catalyst: OB01G54490, UDP-D-apiose synthase activity
Where:
  UDP-Xyl = UDP-alpha-D-xylose(2-)

Step 4: L-arabinose-->beta-L-arabinose 1-phosphate
Inputs: L-arabinose + ATP
Outputs: beta-L-arabinose 1-phosphate + ADP
Location: cytosol
Catalyst: OB02G13020, L-arabinokinase activity (EC 2.7.1.46)
Where:
  L-arabinose = L-arabinopyranose
Next: step 5

Step 5: beta-L-arabinose 1-phosphate+UTP->UDP-L-arabinose+diphosphate
Inputs: UTP + beta-L-arabinose 1-phosphate + H+
Outputs: PPi + UDP-beta-L-arabinopyranose
Location: cytosol
Catalyst: LOC102704348, L-arabinokinase activity (EC 2.7.1.46)

Step 6: UDP-arabinofuranose->UDP-L-arabinose
Inputs: UDP-beta-L-arabinofuranose
Outputs: UDP-beta-L-arabinopyranose
Location: cytosol
Catalyst: UAM [Golgi membrane], UDP-arabinopyranose mutase activity (EC 5.4.99.30)
Where:
  UAM = complex of LOC102700879, LOC102720229, LOC102705735

Step 7: UDP-L-arabinopyranose->UDP-Xyl
Inputs: UDP-beta-L-arabinopyranose
Outputs: UDP-Xyl
Location: Golgi lumen
Catalyst: UEL [Golgi membrane], UDP-arabinose 4-epimerase activity (EC 5.1.3.5)
Where:
  UEL = any of LOC102703697, LOC102702958

Step 8: UDP-Xyl->UDP-L-arabinopyranose
Inputs: UDP-Xyl
Outputs: UDP-beta-L-arabinopyranose
Location: Golgi lumen

Step 9: UDP-L-arabinose--->UDP-arabinofuranose
Inputs: UDP-beta-L-arabinopyranose
Outputs: UDP-beta-L-arabinofuranose
Location: cytosol

Step 10: transport of UDP-AraF from cyt to Golgi
Inputs: UDP-beta-L-arabinofuranose [cytosol]
Outputs: UDP-beta-L-arabinofuranose [Golgi lumen]
Catalyst: UAfT [Golgi membrane], arabinose transmembrane transporter activity
Where:
  UAfT = any of OB01G43070, OB05G28850, Homologues of UAfT-3
  Homologues of UAfT-3 = any of OB0044G10130, OB12G12450

Participating genes (17): LOC102700879, LOC102702958, LOC102703697, LOC102704348, LOC102705735, LOC102707729, LOC102708867, LOC102720229, OB0044G10130, OB01G43070, OB01G54490, OB02G13020, OB03G33750, OB03G41740, OB05G11580, OB05G28850, OB12G12450